AGORA2 Acinetobacter pittii WC 136: Beta-alanine metabolism
Organism: Acinetobacter pittii WC 136
5 reactions and 8 genes.

reaction | equation | compartment | EC | gene rule | PMID
ABUTD: Aminobutyraldehyde Dehydrogenase | 4-Aminobutanal + H2O + NAD+ -> 4-Aminobutanoate + 2 H+ + NADH | cytosol | 1.2.1.-, 1.2.1.19, 1.2.1.3 | (Acinetobacter_pittii_WC_136__.RAST.CDS.2064 or Acinetobacter_pittii_WC_136__.RAST.CDS.2573 or Acinetobacter_pittii_WC_136__.RAST.CDS.3305 or Acinetobacter_pittii_WC_136__.RAST.CDS.939 or Acinetobacter_pittii_WC_136__.RAST.CDS.2790) or Acinetobacter_pittii_WC_136__.RAST.CDS.3298 | -
ABUTR: 4-Aminobutyraldehyde:nad[c]+ oxidoreductase | 4-Aminobutanal + H2O + NADP+ <-> 4-Aminobutanoate + 2 H+ + NADPH | cytosol | 1.2.1.3 | Acinetobacter_pittii_WC_136__.RAST.CDS.3305 or Acinetobacter_pittii_WC_136__.RAST.CDS.939 or Acinetobacter_pittii_WC_136__.RAST.CDS.2790 or Acinetobacter_pittii_WC_136__.RAST.CDS.2064 or Acinetobacter_pittii_WC_136__.RAST.CDS.2573 | -
ASP1DC: Aspartate 1-Decarboxylase | L-aspartate + H+ -> beta-alanine + CO2 | cytosol | 4.1.1.11, 4.1.1.15 | 903916.3.3129.peg | -
APATr: B-alanine-pyruvate aminotransferase | beta-alanine + Pyruvate <-> L-alanine + 3-oxopropanoate | cytosol | 2.6.1.18 | Acinetobacter_pittii_WC_136__.RAST.CDS.69 | -
BAMPPALDOX: Beta-Aminopropion Aldehyde:NAD+ Oxidoreductase | beta-Aminopropion aldehyde + H2O + NAD+ -> beta-alanine + 2 H+ + NADH | cytosol | - | Acinetobacter_pittii_WC_136__.RAST.CDS.2790 or Acinetobacter_pittii_WC_136__.RAST.CDS.939 or Acinetobacter_pittii_WC_136__.RAST.CDS.3305 or Acinetobacter_pittii_WC_136__.RAST.CDS.2573 or Acinetobacter_pittii_WC_136__.RAST.CDS.2064 | -

Genes: Acinetobacter_pittii_WC_136__.RAST.CDS.2064, Acinetobacter_pittii_WC_136__.RAST.CDS.2573, Acinetobacter_pittii_WC_136__.RAST.CDS.3305, Acinetobacter_pittii_WC_136__.RAST.CDS.939, Acinetobacter_pittii_WC_136__.RAST.CDS.2790, Acinetobacter_pittii_WC_136__.RAST.CDS.3298, Acinetobacter_pittii_WC_136__.RAST.CDS.69, 903916.3.3129.peg